CTP biosynthesis via de novo pathway in Streptomyces alkaliterrae

Class: Pyrimidine metabolism. Proteins placed by automatic annotation (unreviewed entries).

Sub-pathway: UDP from UMP (UMPK route)
Step 1 of 1: UMP kinase (EC 2.7.4.22). Genes: pyrH (FNX44_008705, A0A5P0YPW1)
  UMP + ATP = UDP + ADP [RHEA:24400]

Sub-pathway: CTP from UDP
Step 2 of 2: CTP synthase (glutamine hydrolyzing) (EC 6.3.4.2). Genes: FNX44_015780 (A0A5P0YSN6)
  UTP + L-glutamine + ATP + H2O = CTP + L-glutamate + ADP + phosphate + 2 H(+) [RHEA:26426]
